CDP-diacylglycerol biosynthesis in Pseudonocardia endophytica

Class: Phospholipid metabolism. Proteins placed by automatic annotation (unreviewed entries).

Sub-pathway: CDP-diacylglycerol from sn-glycerol 3-phosphate
Step 3 of 3: phosphatidate cytidylyltransferase (EC 2.7.7.41). Genes: EV378_1223 (A0A4V2PIP0)
  a 1,2-diacyl-sn-glycero-3-phosphate + CTP + H(+) = a CDP-1,2-diacyl-sn-glycerol + diphosphate [RHEA:16229]
